Organism: Rattus norvegicus (translated from human by orthology)
Evidence: text mining, prediction, high-throughput screens or automatic expansion of pathway diagrams; not curated as such by hand

Text-mined or predicted regulation:
- Transcription factors without a cited paper, each regulates transcription of [this gene product]: A0A0A0MY02, A0A0G2K7Q3, A6IQQ6, A6JX14, A6K4S7, A6KIC0, Arid3a, Cdx2, Cebpd, Foxk2, Foxp2, Hbp1, Ikzf1, Klf5, Lef1, Mbd1, Neurod1, Nfe2l2, Nr2f2, Nr2f6, Rxra, Sox13, Sp1, Sp4, Tcf7l2, Tgif2, Zbtb7a, Zeb1, Zfp658, Zhx2, Zkscan1 [ReMap, DoRothEA confidence D]; A0A8I5ZMQ8, Prdm14, Tfap2c [PAZAR, DoRothEA confidence D]; A6IBW0, A6JL60, A6JNT8, A6KID6, Batf, Chd2, E2f6, Fosl1, Gata1, Gata2, Jun, Max, Mxi1, Myc, Rad21, Sirt6, Smc3, Tal1, Tbp, Usf2, Yy1 [ENCODE-distal]; A6IXY6, Hnf4g [ENCODE-proximal, ReMap, DoRothEA confidence D]; A6K7B1, Nfyb [ENCODE-proximal]; Cux1, Fosl2 [JASPAR, ReMap, DoRothEA confidence C]; Egr1 [ENCODE-distal, PAZAR, ReMap, DoRothEA confidence B]; Ep300, Jund [ENCODE-distal, ENCODE-proximal]; Fos [ENCODE-distal, PAZAR, DoRothEA confidence D]; Foxa1 [ENCODE-proximal, PAZAR, DoRothEA confidence D]; Gata3 [JASPAR, PAZAR, DoRothEA confidence C]; Hnf4a [ENCODE-proximal, PAZAR, ReMap, DoRothEA confidence B]; Mitf [PAZAR, ReMap, DoRothEA confidence B]

Target: Etv4
Identifier: A0A0G2JX95